ecYeastGEM (ecModels, model): beta-Alanine metabolism
Organism: Saccharomyces cerevisiae S288C
31 reactions and 12 genes.

1. aldehyde dehydrogenase (acetaldehyde, NADP) (No1)
   acetaldehyde + H2O + NADP(+) + 1.2626e-05 prot_P54115 → acetate + 2 H+ + NADPH  (cytoplasm)
   Genes: ALD6

2. aldehyde dehydrogenase (acetylaldehyde, NAD) (No1)
   acetaldehyde [mitochondrion] + H2O [mitochondrion] + NAD [mitochondrion] + 7.7375e-06 prot_P46367 [cytoplasm] → acetate [mitochondrion] + 2 H+ [mitochondrion] + NADH [mitochondrion]
   Genes: ALD4

3. aldehyde dehydrogenase (acetylaldehyde, NADP) (arm)
   acetaldehyde + H2O + NADP(+) → pmet_r_0175  (mitochondrion)
   Genes: ALD5 or ALD4

4. aldehyde dehydrogenase (acetylaldehyde, NADP) (No1)
   pmet_r_0175 [mitochondrion] + 7.7375e-06 prot_P40047 [cytoplasm] → acetate [mitochondrion] + 2 H+ [mitochondrion] + NADPH [mitochondrion]
   Genes: ALD5

5. aldehyde dehydrogenase (acetylaldehyde, NADP) (No2)
   7.7375e-06 prot_P46367 [cytoplasm] + pmet_r_0175 [mitochondrion] → acetate [mitochondrion] + 2 H+ [mitochondrion] + NADPH [mitochondrion]
   Genes: ALD4

6. aldehyde dehydrogenase (indole-3-acetaldehyde, NAD) (No1)
   H2O [mitochondrion] + indol-3-ylacetaldehyde [mitochondrion] + NAD [mitochondrion] + 3.9085e-06 prot_P46367 [cytoplasm] → 2 H+ [mitochondrion] + indole-3-acetate [mitochondrion] + NADH [mitochondrion]
   Genes: ALD4

7. aldehyde dehydrogenase (indole-3-acetaldehyde, NADP) (No1)
   H2O + indol-3-ylacetaldehyde + NADP(+) + 1.2626e-05 prot_P54115 → 2 H+ + indole-3-acetate + NADPH  (cytoplasm)
   Genes: ALD6

8. aldehyde dehydrogenase (indole-3-acetaldehyde, NADP) (arm)
   H2O + indol-3-ylacetaldehyde + NADP(+) → pmet_r_0178  (mitochondrion)
   Genes: ALD5 or ALD4

9. aldehyde dehydrogenase (indole-3-acetaldehyde, NADP) (No1)
   3.9085e-06 prot_P40047 [cytoplasm] + pmet_r_0178 [mitochondrion] → 2 H+ [mitochondrion] + indole-3-acetate [mitochondrion] + NADPH [mitochondrion]
   Genes: ALD5

10. aldehyde dehydrogenase (indole-3-acetaldehyde, NADP) (No2)
   3.9085e-06 prot_P46367 [cytoplasm] + pmet_r_0178 [mitochondrion] → 2 H+ [mitochondrion] + indole-3-acetate [mitochondrion] + NADPH [mitochondrion]
   Genes: ALD4

11. aldehyde dehydrogenase (phenylacetaldehyde, NAD) (arm)
   H2O + NAD + phenylacetaldehyde → pmet_r_0185  (cytoplasm)
   Genes: ALD3 or ALD2

12. aldehyde dehydrogenase (phenylacetaldehyde, NAD) (No1)
   5.5556e-06 prot_P54114 + pmet_r_0185 → 2 H+ + NADH + phenylacetic acid  (cytoplasm)
   Genes: ALD3

13. aldehyde dehydrogenase (phenylacetaldehyde, NAD) (No2)
   8.7627e-06 prot_P47771 + pmet_r_0185 → 2 H+ + NADH + phenylacetic acid  (cytoplasm)
   Genes: ALD2

14. Aminobutyraldehyde dehydrogenase (No1)
   4-aminobutanal [mitochondrion] + H2O [mitochondrion] + NAD [mitochondrion] + 3.9085e-06 prot_P46367 [cytoplasm] → gamma-aminobutyrate [mitochondrion] + 2 H+ [mitochondrion] + NADH [mitochondrion]
   Genes: ALD4

15. poylamine oxidase (No1)
   H2O + N(1)-acetylspermine + oxygen + 7.1225e-06 prot_P50264 → 3-aminopropanal + hydrogen peroxide + N(1)-acetylspermidine  (cytoplasm)
   Genes: FMS1

16. aldehyde dehydrogenase (3-aminopropanal, NAD) (arm)
   3-aminopropanal + H2O + NAD → pmet_r_0172  (cytoplasm)
   Genes: HFD1 or ALD3 or ALD2

17. aldehyde dehydrogenase (3-aminopropanal, NAD) (No1)
   pmet_r_0172 + 4.1152e-06 prot_Q04458 → beta-alanine + 2 H+ + NADH  (cytoplasm)
   Genes: HFD1

18. pantothenate synthase (No1)
   (R)-pantoate + ATP + beta-alanine + 0.0017361 prot_P40459 → (R)-pantothenate + AMP + diphosphate + H+  (cytoplasm)
   Genes: PAN6

19. aldehyde dehydrogenase (3-aminopropanal, NAD) (No2)
   pmet_r_0172 + 4.1152e-06 prot_P54114 → beta-alanine + 2 H+ + NADH  (cytoplasm)
   Genes: ALD3

20. aldehyde dehydrogenase (3-aminopropanal, NAD) (No3)
   pmet_r_0172 + 8.7627e-06 prot_P47771 → beta-alanine + 2 H+ + NADH  (cytoplasm)
   Genes: ALD2

21. polyamine oxidase (No1)
   H2O + N(1)-acetylspermidine + oxygen + 7.1225e-06 prot_P50264 → 3-aminopropanal + hydrogen peroxide + N-acetylputrescine  (cytoplasm)
   Genes: FMS1

22. spermidine synthase (No1)
   putrescine + S-adenosylmethioninamine + 0.0001462 prot_Q12074 → 5'-S-methyl-5'-thioadenosine + H+ + spermidine  (cytoplasm)
   Genes: SPE3

23. spermine synthase (No1)
   S-adenosylmethioninamine + spermidine + 8.6806e-06 prot_Q12455 → 5'-S-methyl-5'-thioadenosine + H+ + spermine  (cytoplasm)
   Genes: SPE4

24. poylamine oxidase (No1)
   H2O + oxygen + spermine + 7.1225e-06 prot_P50264 → 3-aminopropanal + hydrogen peroxide + spermidine  (cytoplasm)
   Genes: FMS1

25. acetaldehyde dehydrogenase (arm)
   acetaldehyde + H2O + NAD → pmet_r_2116  (cytoplasm)
   Genes: HFD1 or ALD2 or ALD5 or ALD4

26. acetaldehyde dehydrogenase (No1)
   1.41e-05 prot_Q04458 + pmet_r_2116 → acetate + 2 H+ + NADH  (cytoplasm)
   Genes: HFD1

27. acetaldehyde dehydrogenase (No2)
   8.7627e-06 prot_P47771 + pmet_r_2116 → acetate + 2 H+ + NADH  (cytoplasm)
   Genes: ALD2

28. acetaldehyde dehydrogenase (No3)
   7.7375e-06 prot_P40047 + pmet_r_2116 → acetate + 2 H+ + NADH  (cytoplasm)
   Genes: ALD5

29. acetaldehyde dehydrogenase (No4)
   7.7375e-06 prot_P46367 + pmet_r_2116 → acetate + 2 H+ + NADH  (cytoplasm)
   Genes: ALD4

30. 4-aminobutyrate transaminase (No1)
   2-oxoglutarate + gamma-aminobutyrate + 1.8038e-05 prot_P17649 → L-glutamate + succinic semialdehyde  (cytoplasm)
   Genes: UGA1

31. glutamate decarboxylase (No1)
   H+ + L-glutamate + 4.6874e-06 prot_Q04792 → carbon dioxide + gamma-aminobutyrate  (cytoplasm)
   Genes: GAD1

Genes: UGA1, HFD1, ALD3, ALD2, ALD6, ALD4, ALD5, GAD1, PAN6, FMS1, SPE3, SPE4